Glycosylphosphatidylinositol-anchor biosynthesis in Ampelomyces quisqualis

Class: Glycolipid biosynthesis. Proteins placed by automatic annotation (unreviewed entries).

Other members. Genes: BDU57DRAFT_524936 (A0A6A5Q6C7), BDU57DRAFT_462296 (A0A6A5Q913), BDU57DRAFT_457752 (A0A6A5QD29), BDU57DRAFT_502638 (A0A6A5QDU3), BDU57DRAFT_558878 (A0A6A5QEA4), BDU57DRAFT_558673 (A0A6A5QED8), BDU57DRAFT_313846 (A0A6A5QG92), BDU57DRAFT_549592 (A0A6A5QGB2), BDU57DRAFT_558223 (A0A6A5QGV9), BDU57DRAFT_549169 (A0A6A5QIH2), BDU57DRAFT_499574 (A0A6A5QLD0), BDU57DRAFT_514126 (A0A6A5QPR1), BDU57DRAFT_471853 (A0A6A5QQ73), BDU57DRAFT_52841 (A0A6A5R0G0), BDU57DRAFT_437123 (A0A6A5R6E6), BDU57DRAFT_564250 (A0A6A5R7X8)
